Purine biosynthesis in Candidatus Nitrotoga arctica 6680

Genome GCF_918378365.1 (Betaproteobacteria); 15 of 20 orthologous groups present.

- PurF, Glutamine phosphoribosylpyrophosphate amidotransferase (COG0034; EC 2.4.2.14): MKZ32_RS04485 (WP_239796159.1, 506 aa)
  5-phospho-beta-D-ribosylamine + L-glutamate + diphosphate = 5-phospho-alpha-D-ribose 1-diphosphate + L-glutamine + H2O
- PurD, Phosphoribosylamine-glycine ligase (COG0151; EC 6.3.4.13): MKZ32_RS14555 (WP_239797926.1, 424 aa)
  5-phospho-beta-D-ribosylamine + glycine + ATP = N(1)-(5-phospho-beta-D-ribosyl)glycinamide + ADP + phosphate + H(+)
- PurN, Folate-dependent phosphoribosylglycinamide formyltransferase (COG0299; EC 2.1.2.2): MKZ32_RS01690 (WP_239795687.1, 227 aa)
  N(1)-(5-phospho-beta-D-ribosyl)glycinamide + (6R)-10-formyltetrahydrofolate = N(2)-formyl-N(1)-(5-phospho-beta-D-ribosyl)glycinamide + (6S)-5,6,7,8-tetrahydrofolate + H(+)
- PurT, Formate-dependent phosphoribosylglycinamide formyltransferase (COG0027; EC 2.1.2.-): MKZ32_RS04230 (WP_239796120.1, 403 aa)
- PurL1, Phosphoribosylformylglycinamidine (FGAM) synthase, synthetase domain (COG0046; EC 6.3.5.3): MKZ32_RS07145 (WP_239796640.1, 1320 aa)
  N(2)-formyl-N(1)-(5-phospho-beta-D-ribosyl)glycinamide + L-glutamine + ATP + H2O = 2-formamido-N(1)-(5-O-phospho-beta-D-ribosyl)acetamidine + L-glutamate + ADP + phosphate + H(+)
- PurL2, Phosphoribosylformylglycinamidine (FGAM) synthase, glutamine amidotransferase domain (COG0047; EC 6.3.5.3): MKZ32_RS07145 (WP_239796640.1, 1320 aa)
  N(2)-formyl-N(1)-(5-phospho-beta-D-ribosyl)glycinamide + L-glutamine + ATP + H2O = 2-formamido-N(1)-(5-O-phospho-beta-D-ribosyl)acetamidine + L-glutamate + ADP + phosphate + H(+)
- PurM, Phosphoribosylaminoimidazole (AIR) synthetase (COG0150; EC 6.3.3.1): MKZ32_RS01695 (WP_239795688.1, 359 aa)
  2-formamido-N(1)-(5-O-phospho-beta-D-ribosyl)acetamidine + ATP = 5-amino-1-(5-phospho-beta-D-ribosyl)imidazole + ADP + phosphate + H(+)
- PurE, Phosphoribosylcarboxyaminoimidazole (NCAIR) mutase (COG0041; EC 5.4.99.18): MKZ32_RS04910 (WP_239796236.1, 164 aa)
  5-carboxyamino-1-(5-phospho-D-ribosyl)imidazole + H(+) = 5-amino-1-(5-phospho-D-ribosyl)imidazole-4-carboxylate
- PurC, Phosphoribosylaminoimidazole-succinocarboxamide (SAICAR) synthase (COG0152; EC 6.3.2.6): MKZ32_RS04905 (WP_239796235.1, 295 aa)
  5-amino-1-(5-phospho-D-ribosyl)imidazole-4-carboxylate + L-aspartate + ATP = (2S)-2-[5-amino-1-(5-phospho-beta-D-ribosyl)imidazole-4-carboxamido]succinate + ADP + phosphate + 2 H(+)
- PurB, Adenylosuccinate lyase (COG0015; EC 4.3.2.2): MKZ32_RS14110 (WP_239798171.1, 456 aa)
  (1) N(6)-(1,2-dicarboxyethyl)-AMP = fumarate + AMP. (2) (2S)-2-[5-amino-1-(5-phospho-beta-D-ribosyl)imidazole-4-carboxamido]succinate = 5-amino-1-(5-phospho-beta-D-ribosyl)imidazole-4-carboxamide + fumarate
- PurH, Phosphoribosylaminoimidazolecarboxamide formyltransferase (AICAR transformylase) (COG0138; EC 2.1.2.3): MKZ32_RS14550 (WP_239797925.1, 521 aa)
  (6R)-10-formyltetrahydrofolate + 5-amino-1-(5-phospho-beta-D-ribosyl)imidazole-4-carboxamide = 5-formamido-1-(5-phospho-D-ribosyl)imidazole-4-carboxamide + (6S)-5,6,7,8-tetrahydrofolate
- PurA, Adenylosuccinate synthase (COG0104; EC 6.3.4.4): MKZ32_RS11730 (WP_239797437.1, 431 aa)
  IMP + L-aspartate + GTP = N(6)-(1,2-dicarboxyethyl)-AMP + GDP + phosphate + 2 H(+)
- GuaB, IMP dehydrogenase/GMP reductase (COG0516; EC 1.1.1.205): MKZ32_RS02450 (WP_239795810.1, 486 aa)
  IMP + NAD(+) + H2O = XMP + NADH + H(+)
- GuaA1, GMP synthase, glutamine amidotransferase domain (COG0518; EC 6.3.5.2): MKZ32_RS02445 (WP_239795809.1, 521 aa)
  XMP + L-glutamine + ATP + H2O = GMP + L-glutamate + AMP + diphosphate + 2 H(+)
- GuaA2, GMP synthase, PP-ATPase domain/subunit (COG0519; EC 6.3.5.2): MKZ32_RS02445 (WP_239795809.1, 521 aa)
  XMP + L-glutamine + ATP + H2O = GMP + L-glutamate + AMP + diphosphate + 2 H(+)
Not found in this genome: PurU (COG0788), PurS (COG1828), PurK (COG0026), PurP (COG1759), PurO (COG3363)
